EMBL GEMs Marinilactibacillus psychrotolerans DSM 19582: Glycolysis / Gluconeogenesis
Organism: Marinilactibacillus psychrotolerans DSM 19582
21 reactions and 35 genes.
The model file names no subsystems; reactions are grouped by the subsystem or pathway that their identifiers have in BiGG, VMH, KEGG or MetaCyc, so a group may be only a fragment of its pathway.

1. Alcohol dehydrogenase (ethanol, NADP), EC 1.1.1.1, 1.1.1.184, 1.1.1.2
   Ethanol + Nicotinamide adenine dinucleotide phosphate <=> Acetaldehyde + H+ + Nicotinamide adenine dinucleotide phosphate - reduced  (cytosol)
   Genes: MPS01_RS02240 [WP_091760249_1]

2. Enolase, EC 4.2.1.11
   D-Glycerate 2-phosphate <=> H2O + Phosphoenolpyruvate  (cytosol)
   Genes: eno [WP_087057483_1]

3. Pyruvate kinase, EC 2.7.1.40
   ADP + H+ + Phosphoenolpyruvate => ATP + Pyruvate  (cytosol)
   Genes: pyk [WP_091763326_1]

4. L-lactate dehydrogenase, EC 1.1.1.27
   L-Lactate + Nicotinamide adenine dinucleotide <=> H+ + Nicotinamide adenine dinucleotide - reduced + Pyruvate  (cytosol)
   Genes: MPS01_RS00705 [WP_091760031_1]

5. Pyruvate dehydrogenase, EC 2.3.1.12
   Coenzyme A + Nicotinamide adenine dinucleotide + Pyruvate => Acetyl-CoA + CO2 + Nicotinamide adenine dinucleotide - reduced  (cytosol)
   Genes: (lpdA [WP_087058872_1] and MPS01_RS01465 [WP_091759367_1] and MPS01_RS01460 [WP_091759370_1]) or (pdhA [WP_087058866_1] and lpdA [WP_087058872_1] and MPS01_RS01465 [WP_091759367_1] and MPS01_RS01460 [WP_091759370_1])

6. Glycine-cleavage complex, EC 1.8.1.4
   Nicotinamide adenine dinucleotide + Dihydrolipolprotein => H+ + Nicotinamide adenine dinucleotide - reduced + Lipoylprotein  (cytosol)
   Genes: lpdA [WP_087058872_1]

7. Phosphoglycerate mutase, EC 5.4.2.12
   D-Glycerate 2-phosphate <=> 3-Phospho-D-glycerate  (cytosol)
   Genes: gpmI [WP_091760576_1] or MPS01_RS10220 [WP_091763092_1] or MPS01_RS11370 [WP_091763381_1]

8. Phosphoglycerate kinase, EC 2.7.2.3
   3-Phospho-D-glycerate + ATP <=> 3-Phospho-D-glyceroyl phosphate + ADP  (cytosol)
   Genes: MPS01_RS04490 [WP_091760574_1]

9. Glyceraldehyde-3-phosphate dehydrogenase, EC 1.2.1.59
   Glyceraldehyde 3-phosphate + Nicotinamide adenine dinucleotide + Phosphate <=> 3-Phospho-D-glyceroyl phosphate + H+ + Nicotinamide adenine dinucleotide - reduced  (cytosol)
   Genes: gap [WP_087057487_1] or gap [WP_087057488_1]

10. Fructose-bisphosphate aldolase, EC 4.1.2.13
   D-Fructose 1,6-bisphosphate <=> Dihydroxyacetone phosphate + Glyceraldehyde 3-phosphate  (cytosol)
   Genes: fba [WP_091761534_1] or MPS01_RS05745 [WP_091761733_1] or MPS01_RS06240 [WP_091762040_1] or MPS01_RS06245 [WP_091762041_1]

11. Triose-phosphate isomerase, EC 5.3.1.1
   Dihydroxyacetone phosphate <=> Glyceraldehyde 3-phosphate  (cytosol)
   Genes: tpiA [WP_087057485_1] or MPS01_RS04420 [WP_091760551_1]

12. Fructose-bisphosphatase, EC 3.1.3.11
   D-Fructose 1,6-bisphosphate + H2O => D-Fructose 6-phosphate + Phosphate  (cytosol)
   Genes: MPS01_RS00460 [WP_091759924_1]

13. Phosphofructokinase, EC 2.7.1.11
   ATP + D-Fructose 6-phosphate => ADP + D-Fructose 1,6-bisphosphate + H+  (cytosol)
   Genes: pfkA [WP_091763324_1]

14. Glucose-6-phosphate isomerase, EC 5.3.1.9
   D-Glucose 6-phosphate <=> D-Fructose 6-phosphate  (cytosol)
   Genes: MPS01_RS11455 [WP_087060207_1]

15. Glucose-6-phosphate phosphatase, EC 3.1.3.9
   D-Glucose 6-phosphate + H2O => D-Glucose + Phosphate  (cytosol)
   Genes: WP_091760605.1 or yidA [WP_091761538_1] or MPS01_RS05735 [WP_091761729_1]

16. Hexokinase (D-glucose:ATP), EC 2.7.1.2
   ATP + D-Glucose => ADP + D-Glucose 6-phosphate + H+  (cytosol)
   Genes: MPS01_RS02055 [WP_091760305_1] or MPS01_RS07630 [WP_091762438_1] or MPS01_RS09205 [WP_091762543_1]

17. 1,4-alpha-glucan branching enzyme (glycogen -> bglycogen), EC 2.4.1.18
   Glycogen => Branching glycogen  (cytosol)
   Genes: glgB [WP_091763271_1]

18. Glycogen debranching enzyme (bglycogen -> glycogen), EC 2.4.1.18
   Branching glycogen => Glycogen  (cytosol)

19. Glycogen phosphorylase
   Glycogen + Phosphate => D-Glucose 1-phosphate  (cytosol)
   Genes: MPS01_RS10790 [WP_091763266_1] or glgB [WP_091763271_1]

20. Glucose-1-phosphate adenylyltransferase, EC 2.7.7.27
   ATP + D-Glucose 1-phosphate + H+ => ADPglucose + Diphosphate  (cytosol)
   Genes: MPS01_RS10775 [WP_087059297_1] or galU [WP_091762576_1] or glgD [WP_091763269_1]

21. Glycogen synthase (ADPGlc), EC 2.4.1.21
   ADPglucose => ADP + Glycogen + H+  (cytosol)
   Genes: WP_091762697.1 or glgA [WP_091763301_1]

Genes: MPS01_RS02240, eno, fba, MPS01_RS05745, MPS01_RS06240, MPS01_RS06245, MPS01_RS00460, WP_091760605.1, yidA, MPS01_RS05735, gap, lpdA, glgB, MPS01_RS10790, WP_091762697.1, glgA, MPS01_RS10775, galU, glgD, MPS01_RS02055, MPS01_RS07630, MPS01_RS09205, MPS01_RS00705, MPS01_RS01465, MPS01_RS01460, pdhA, pfkA, MPS01_RS11455, MPS01_RS04490, gpmI, MPS01_RS10220, MPS01_RS11370, pyk, tpiA, MPS01_RS04420